Trehalose biosynthesis in Micromonas commoda

Class: Glycan biosynthesis. Proteins placed by automatic annotation (unreviewed entries).

Member: trehalose-phosphatase (EC 3.1.3.12). Genes: MICPUN_109378 (C1EF48)
  alpha,alpha-trehalose 6-phosphate + H2O = alpha,alpha-trehalose + phosphate [RHEA:23420]
